Organism: Micromonospora halophytica. Proteins placed by automatic annotation (unreviewed entries).

Member: D-glycero-beta-D-manno-heptose 1-phosphate adenylyltransferase (EC 2.7.7.70). Genes: GA0070560_118109 (A0A1C5IZ16)
  D-glycero-beta-D-manno-heptose 1-phosphate + ATP + H(+) = ADP-D-glycero-beta-D-manno-heptose + diphosphate [RHEA:27465]
Other members. Genes: GA0070560_12851 (A0A1C5JEX3)

Pathway: LPS core biosynthesis (bacterial outer membrane biogenesis) in Micromonospora halophytica.
